Organism: Asparagus officinalis
Source: MapMan bin assignment (PLAZA 5.0)

Component PAP1/TAC3 (1):
evm.TU.AsparagusV1_04.254.V1.1

Component PAP10/TrxZ (1):
evm.TU.AsparagusV1_05.2884.V1.1

Component PAP11/MURE (4):
evm.TU.AsparagusV1_07.2213.V1.1 evm.TU.AsparagusV1_07.2214.V1.1 evm.TU.AsparagusV1_Unassigned.219.V1.1 evm.TU.AsparagusV1_Unassigned.218.V1.1

Component FLN2 (1):
evm.TU.AsparagusV1_06.1973.V1.1

Component PAP2/TAC2 (1):
evm.TU.AsparagusV1_05.3177.V1.1

Component PAP3/TAC10 (1):
evm.TU.AsparagusV1_04.515.V1.1

Component PAP4/FSD3 (1):
evm.TU.AsparagusV1_06.928.V1.1

Component PAP5/TAC12 (1):
evm.TU.AsparagusV1_07.3451.V1.1

Component PAP7/TAC14 (1):
evm.TU.AsparagusV1_08.2278.V1.1

Component PAP8/TAC6 (2):
evm.TU.AsparagusV1_09.223.V1.1, evm.TU.AsparagusV1_10.712.V1.1

Component PAP9/FSD2 (1):
evm.TU.AsparagusV1_04.3477.V1.1

MapMan bin: RNA biosynthesis > organelle machinery > RNA polymerase activities > plastid-encoded RNA polymerase (PEP) complex > essential co-factor components
Identifier: 15.6.1.2.2
Parent bin: RNA biosynthesis > organelle machinery > RNA polymerase activities > plastid-encoded RNA polymerase (PEP) complex
Child terms with annotated genes: RNA biosynthesis > organelle machinery > RNA polymerase activities > plastid-encoded RNA polymerase (PEP) complex > essential co-factor components > component PAP1/TAC3 (1); RNA biosynthesis > organelle machinery > RNA polymerase activities > plastid-encoded RNA polymerase (PEP) complex > essential co-factor components > component PAP10/TrxZ (1); RNA biosynthesis > organelle machinery > RNA polymerase activities > plastid-encoded RNA polymerase (PEP) complex > essential co-factor components > component PAP11/MURE (4); RNA biosynthesis > organelle machinery > RNA polymerase activities > plastid-encoded RNA polymerase (PEP) complex > essential co-factor components > component FLN2 (1); RNA biosynthesis > organelle machinery > RNA polymerase activities > plastid-encoded RNA polymerase (PEP) complex > essential co-factor components > component PAP2/TAC2 (1); RNA biosynthesis > organelle machinery > RNA polymerase activities > plastid-encoded RNA polymerase (PEP) complex > essential co-factor components > component PAP3/TAC10 (1); RNA biosynthesis > organelle machinery > RNA polymerase activities > plastid-encoded RNA polymerase (PEP) complex > essential co-factor components > component PAP4/FSD3 (1); RNA biosynthesis > organelle machinery > RNA polymerase activities > plastid-encoded RNA polymerase (PEP) complex > essential co-factor components > component PAP5/TAC12 (1); RNA biosynthesis > organelle machinery > RNA polymerase activities > plastid-encoded RNA polymerase (PEP) complex > essential co-factor components > component PAP7/TAC14 (1); RNA biosynthesis > organelle machinery > RNA polymerase activities > plastid-encoded RNA polymerase (PEP) complex > essential co-factor components > component PAP8/TAC6 (2); RNA biosynthesis > organelle machinery > RNA polymerase activities > plastid-encoded RNA polymerase (PEP) complex > essential co-factor components > component PAP9/FSD2 (1)
